Glutathione metabolism - Congregibacter variabilis
KEGG pathway cvb00480
Organism: Congregibacter variabilis (Prokaryotes > Bacteria > other Gammaproteobacteria > Congregibacter)
Derived from the reference map by orthology, which does not show that the pathway is active here.
Class: Metabolism > Metabolism of other amino acids

[Glutathione biosynthesis, glutamate => glutathione (module M00118, complete in this genome)]
1) L-Glutamate => gamma-L-Glutamyl-L-cysteine. ATP + L-Glutamate + L-Cysteine <=> ADP + Orthophosphate + gamma-L-Glutamyl-L-cysteine (R00894, EC 6.3.2.2). Catalysed by glutamate---cysteine ligase: gshA (R0135_09580).
2) gamma-L-Glutamyl-L-cysteine => Glutathione. ATP + gamma-L-Glutamyl-L-cysteine + Glycine <=> ADP + Orthophosphate + Glutathione (R00497, EC 6.3.2.3). Catalysed by glutathione synthase: gshB (R0135_11335).

[Further reactions]
5-Oxoproline => L-Glutamate. ATP + 5-Oxoproline + 2 H2O <=> ADP + Orthophosphate + L-Glutamate (R00251, EC 3.5.2.9). Catalysed by 5-oxoprolinase (ATP-hydrolysing) subunit A: R0135_01510.
NADPH + Glutathione disulfide => NADP+ + Glutathione. 2 Glutathione + NADP+ <=> Glutathione disulfide + NADPH + H+ (R00115, EC 1.8.1.7). Catalysed by glutathione reductase (NADPH): gor (R0135_10875).
Glutathione => Glutathione disulfide. Hydrogen peroxide + 2 Glutathione <=> Glutathione disulfide + 2 H2O (R00274, EC 1.11.1.9). Catalysed by glutathione peroxidase: R0135_09280.
Glutathione => Cys-Gly + L-Glutamate. Glutathione + H2O <=> Cys-Gly + L-Glutamate (R00494, EC 3.4.19.13). Catalysed by gamma-glutamyltranspeptidase / glutathione hydrolase: R0135_05260, ggt (R0135_12675), ggt (R0135_15070).
Cys-Gly => Glycine + L-Cysteine. Cys-Gly + H2O <=> L-Cysteine + Glycine (R00899, EC 3.4.11.1, 3.4.11.2). Catalysed by leucyl aminopeptidase: R0135_01625; aminopeptidase N: pepN (R0135_04230), R0135_13605.
Glutathione + L-Amino acid => (5-L-Glutamyl)-L-amino acid + Cys-Gly. Glutathione + L-Amino acid <=> Cys-Gly + (5-L-Glutamyl)-L-amino acid (R01262, EC 2.3.2.2). Catalysed by gamma-glutamyltranspeptidase / glutathione hydrolase: R0135_05260, ggt.
RX + Glutathione => R-S-Glutathione. RX + Glutathione <=> Halide + R-S-Glutathione (R03522, EC 2.5.1.18). Catalysed by glutathione S-transferase: R0135_05625, R0135_05650, R0135_09785, R0135_10085, R0135_13800, R0135_13890, R0135_14040.
R-S-Glutathione => R-S-Cysteinylglycine + L-Glutamate. R-S-Glutathione + H2O <=> R-S-Cysteinylglycine + L-Glutamate (R03916, EC 2.3.2.2). Catalysed by gamma-glutamyltranspeptidase / glutathione hydrolase: R0135_05260, ggt.
R-S-Cysteinylglycine => S-Substituted L-cysteine + Glycine. R-S-Cysteinylglycine + H2O <=> S-Substituted L-cysteine + Glycine (R04951, EC 3.4.11.1, 3.4.11.2). Catalysed by leucyl aminopeptidase: R0135_01625; aminopeptidase N: pepN, R0135_13605.
Glutathione <=> Cys-Gly + 5-Oxoproline (R11861, EC 4.3.2.7). Catalysed by glutathione-specific gamma-glutamylcyclotransferase: R0135_05510.
Glutathione => Glutathione disulfide. 2 Glutathione + ROOH <=> Glutathione disulfide + H2O + ROH (R12578, EC 1.11.1.27). Catalysed by glutaredoxin/glutathione-dependent peroxiredoxin: R0135_09525.
NADP+ => NADPH. Isocitrate + NADP+ <=> 2-Oxoglutarate + CO2 + NADPH + H+ (R00267, EC 1.1.1.42). Catalysed by isocitrate dehydrogenase: icd (R0135_02625), R0135_04930.
NADP+ => NADPH. beta-D-Glucose 6-phosphate + NADP+ <=> D-Glucono-1,5-lactone 6-phosphate + NADPH + H+ (R02736, EC 1.1.1.363, 1.1.1.49). Catalysed by glucose-6-phosphate 1-dehydrogenase: zwf (R0135_05140).
Putrescine => Spermidine. S-Adenosylmethioninamine + Putrescine <=> 5'-Methylthioadenosine + Spermidine (R01920, EC 2.5.1.16). Catalysed by spermidine synthase: R0135_10970.
Cadaverine => Aminopropylcadaverine. S-Adenosylmethioninamine + Cadaverine <=> 5'-Methylthioadenosine + Aminopropylcadaverine (R08359, EC 2.5.1.16). Catalysed by spermidine synthase: R0135_10970.

[Modules complete in this genome]
Glutathione biosynthesis, glutamate => glutathione (M00118)
